Organism: Schizopora paradoxa. Proteins placed by automatic annotation (unreviewed entries).

Other members. Genes: SCHPADRAFT_909989 (A0A0H2R4U9)

Pathway: L-phenylalanine degradation (amino-acid degradation) in Schizopora paradoxa.
